Heme O biosynthesis in Algisphaera agarilytica

Class: Porphyrin-containing compound metabolism. Proteins placed by automatic annotation (unreviewed entries).

Sub-pathway: heme O from protoheme
Step 1 of 1: heme o synthase (EC 2.5.1.141). Genes: ctaB (HNQ40_002675, A0A7X0HAL5)
  heme b + (2E,6E)-farnesyl diphosphate + H2O = Fe(II)-heme o + diphosphate [RHEA:28070]
